Organism: Neolewinella aquimaris. Proteins placed by automatic annotation (unreviewed entries).

Sub-pathway: D-xylulose 5-phosphate from L-arabinose (bacterial route)
Step 1 of 3: L-arabinose isomerase (EC 5.3.1.4). Genes: araA (GGR28_003390, A0A840EB34)
  beta-L-arabinopyranose = L-ribulose [RHEA:14821]
Step 2 of 3: ribulokinase (EC 2.7.1.16). Genes: araB (GGR28_003388, A0A840E9Y2)
  D-ribulose + ATP = D-ribulose 5-phosphate + ADP + H(+) [RHEA:17601]
  L-ribulose + ATP = L-ribulose 5-phosphate + ADP + H(+) [RHEA:22072]

Pathway: L-arabinose degradation via L-ribulose (carbohydrate degradation) in Neolewinella aquimaris.
